Transferases: transferring sulfur-containing groups (EC 2.8) in the metabolic network rhea_STAAN of Staphylococcus aureus (strain N315)

- lipoyl synthase: 2 oxidized [2Fe-2S]-[ferredoxin] + [[Fe-S] cluster scaffold protein carrying a second [4Fe-4S](2+) cluster] + N(6)-octanoyl-L-lysyl-[protein] + 2 S-adenosyl-L-methionine <=> 2 reduced [2Fe-2S]-[ferredoxin] + N(6)-[(R)-dihydrolipoyl]-L-lysyl-[protein] + [[Fe-S] cluster scaffold protein] + 2 5'-deoxyadenosine + 2 hydrogen sulfide + 4 Fe(3+) + 2 L-methionine [generic compartment 1]. Genes: SA0785. EC 2.8.1.8
- biotin synthase: (4R,5S)-dethiobiotin + 2 reduced [2Fe-2S]-[ferredoxin] + (sulfur carrier)-SH + 2 S-adenosyl-L-methionine <=> 2 oxidized [2Fe-2S]-[ferredoxin] + (sulfur carrier)-H + 2 5'-deoxyadenosine + biotin + 2 L-methionine [generic compartment 1]. Genes: SA2213. EC 2.8.1.6
- tRNA uracil 4-sulfurtransferase: 2 oxidized [2Fe-2S]-[ferredoxin] + [ThiI sulfur-carrier protein]-L-cysteine + a 4-thiouridine in tRNA + diphosphate + AMP <=> 2 reduced [2Fe-2S]-[ferredoxin] + [ThiI sulfur-carrier protein]-S-sulfanyl-L-cysteine + a uridine in tRNA + ATP [generic compartment 1]. Genes: SA1537. EC 2.8.1.4
- molybdopterin synthase: 2 [molybdopterin-synthase sulfur-carrier protein]-C-terminal Gly-Gly + molybdopterin <=> cyclic pyranopterin phosphate + 2 [molybdopterin-synthase sulfur-carrier protein]-C-terminal-Gly-aminoethanethioate + H2O [generic compartment 1]. Genes: SA2066. EC 2.8.1.12
- tRNA-2-methylthio-N(6)-dimethylallyladenosine synthase: N(6)-dimethylallyladenosine(37) in tRNA + (sulfur carrier)-SH + AH2 + 2 S-adenosyl-L-methionine <=> 2-methylsulfanyl-N(6)-dimethylallyladenosine(37) in tRNA + (sulfur carrier)-H + S-adenosyl-L-homocysteine + 5'-deoxyadenosine + A + L-methionine [generic compartment 1]. Genes: SA1134. EC 2.8.4.3
- cysteine desulfurase: (sulfur carrier)-SH + L-alanine <=> (sulfur carrier)-H + L-cysteine [generic compartment 1]. Genes: SA0776. EC 2.8.1.7
- tRNA-uridine 2-sulfurtransferase: L-cysteinyl-[protein] + 2-thiouridine(34) in tRNA + diphosphate + AMP + A <=> S-sulfanyl-L-cysteinyl-[protein] + uridine(34) in tRNA + AH2 + ATP [generic compartment 1]. Genes: SA1449. EC 2.8.1.13
